DUMP biosynthesis in Candidatus Thiodictyon syntrophicum

Class: Pyrimidine metabolism. Proteins placed by automatic annotation (unreviewed entries).

Sub-pathway: dUMP from dCTP (dUTP route)
Step 1 of 2: dCTP deaminase (EC 3.5.4.13). Genes: dcd (THSYN_05775, A0A2K8U4J5)
  dCTP + H2O + H(+) = dUTP + NH4(+) [RHEA:22680]
Step 2 of 2: dUTP diphosphatase (EC 3.6.1.23). Genes: dut (THSYN_20555, A0A2K8UGZ7)
  dUTP + H2O = dUMP + diphosphate + H(+) [RHEA:10248]
